Pentose and glucuronate interconversions in unclassified Gemmiger (metagenomic species pangenome msp_0407)
Subsystem of Gut microbiome atlas model msp_0407, a genome-scale metabolic model of unclassified Gemmiger (metagenomic species pangenome msp_0407). It holds 15 reactions.
The model file names no subsystems; reactions are grouped by the subsystem or pathway that their identifiers have in BiGG, VMH, KEGG or MetaCyc, so a group may be only a fragment of its pathway.

1. UTP:alpha-D-glucose-1-phosphate uridylyltransferase (rxn00213), EC 2.7.7.9
   UTP + Glucose-1-phosphate <=> PPi + UDP-glucose  (cytosol)

2. UDPglucose:NAD+ oxidoreductase (rxn00211), EC 1.1.1.22
   H2O + 2 NAD + UDP-glucose => 2 NADH + 3 H+ + UDPglucuronate  (cytosol)

3. D-xylose:NADP+ 1-oxidoreductase (rxn01042), EC 1.1.1.179
   NADP + Xylose <=> NADPH + H+ + D-Xylonolactone  (cytosol)

4. D-Glucuronate ketol-isomerase (rxn01080), EC 5.3.1.12
   Glucuronate <=> D-Fructuronate  (cytosol)

5. D-Mannonate:NAD+ 5-oxidoreductase (rxn01775), EC 1.1.1.57
   NAD + D-Mannonate <=> NADH + H+ + D-Fructuronate  (cytosol)

6. ATP:D-ribulose 5-phosphotransferase (rxn01114), EC 2.7.1.16, 2.7.1.47
   ATP + D-Ribulose => ADP + D-Ribulose5-phosphate  (cytosol)

7. D-Altronate hydro-lyase (rxn01122), EC 4.2.1.7
   D-Altronate => H2O + 2-keto-3-deoxygluconate  (cytosol)

8. ATP:D-xylulose 5-phosphotransferase (rxn01199), EC 2.7.1.17
   ATP + D-Lyxulose => ADP + D-Xylulose5-phosphate  (cytosol)

9. L-ribulose-5-phosphate 4-epimerase (rxn04082), EC 5.1.3.4
   L-ribulose-5-phosphate <=> D-Xylulose5-phosphate  (cytosol)

10. L-Arabinose ketol-isomerase (rxn01292), EC 5.3.1.4
   L-Arabinose <=> L-Ribulose  (cytosol)

11. ATP:L-ribulose 5-phosphotransferase (rxn01763), EC 2.7.1.16
   ATP + L-Ribulose => ADP + L-ribulose-5-phosphate  (cytosol)

12. D-Altronate:NAD+ 3-oxidoreductase (rxn01857), EC 1.1.1.58
   NAD + D-Altronate <=> NADH + H+ + D-Tagaturonate  (cytosol)

13. D-Galacturonate ketol-isomerase (rxn01457), EC 5.3.1.12
   D-Galacturonate <=> D-Tagaturonate  (cytosol)

14. D-mannonate hydro-lyase (rxn03885), EC 4.2.1.8
   D-Mannonate => H2O + 2-keto-3-deoxygluconate  (cytosol)

15. rxn05122, EC 3.2.1.67
   H2O + Digalacturonate => 2 D-Galacturonate  (cytosol)